7-cyano-7-deazaguanine biosynthesis in Actinomadura coerulea

Class: Purine metabolism. Proteins placed by automatic annotation (unreviewed entries).

Member: 6-carboxytetrahydropterin synthase (EC 4.1.2.50). Genes: BKA00_003246 (A0A7X0KZD4)
  7,8-dihydroneopterin 3'-triphosphate + H2O = 6-carboxy-5,6,7,8-tetrahydropterin + triphosphate + acetaldehyde + 2 H(+) [RHEA:27966]
